Siroheme biosynthesis in Stappia indica

Class: Porphyrin-containing compound metabolism. Proteins placed by automatic annotation (unreviewed entries).

Sub-pathway: sirohydrochlorin from precorrin-2
Step 1 of 1: precorrin-2 dehydrogenase (EC 1.3.1.76). Genes: SAMN05421512_109180 (A0A285T951)
  precorrin-2 + NAD(+) = sirohydrochlorin + NADH + 2 H(+) [RHEA:15613]

Not placed at a step:
Other members. Genes: SAMN05421512_11085 (A0A285TCU9)
